UDP-alpha-D-xylose biosynthesis in Daphnia galeata

Class: Nucleotide-sugar biosynthesis. Proteins placed by automatic annotation (unreviewed entries).

Sub-pathway: UDP-alpha-D-xylose from UDP-alpha-D-glucuronate
Step 1 of 1: UDP-glucuronate decarboxylase (EC 4.1.1.35). Genes: DGAL_LOCUS730 (A0A8J2WEK2)
  UDP-alpha-D-glucuronate + H(+) = UDP-alpha-D-xylose + CO2 [RHEA:23916]
